Organism: Lolium perenne

Inferred computationally, by protein orthology, from the curated rice pathway; names of forms and residue numbers follow that pathway's proteins.

Steps:

1. ribose-phosphate diphosphokinase
Inputs: ATP + R5P
Outputs: AMP + PRPP
Location: cytosol
Catalysed by: ribose phosphate diphosphokinase, ribose phosphate diphosphokinase activity (EC 2.7.6.1)
Where:
  R5P = D-ribofuranose 5-phosphate(2-)
  PRPP = 5-O-phosphonato-alpha-D-ribofuranosyl diphosphate(5-)
  ribose phosphate diphosphokinase = any of LOC127343643, LOC127312961, KYUSg_chr6.29904, LOC127306428

Participating genes (4): KYUSg_chr6.29904, LOC127306428, LOC127312961, LOC127343643

These steps make up the pathway: PRPP biosynthesis I
Plant Reactome R-LPR-1119278

Part of: Nucleotide metabolism